A KEGG organism pathway
Organism: Hymenobacter tibetensis (Prokaryotes > Bacteria > Bacteroidota > Hymenobacter)
Projected from a reference pathway through KEGG orthologs, so not all of it need apply to this organism.

Reactions
(S)-3-Hydroxyhexadecanoyl-CoA <=> 3-Oxopalmitoyl-CoA. (S)-3-Hydroxyhexadecanoyl-CoA + NAD+ <=> 3-Oxopalmitoyl-CoA + NADH + H+ (R04737, EC 1.1.1.35). Catalysed by 3-hydroxyacyl-CoA dehydrogenase: MTX78_02515.
3-Oxopalmitoyl-CoA <=> Tetradecanoyl-CoA + Acetyl-CoA. Tetradecanoyl-CoA + Acetyl-CoA <=> CoA + 3-Oxopalmitoyl-CoA (R03991, EC 2.3.1.16). Catalysed by acetyl-CoA acyltransferase: MTX78_02520.
(S)-3-Hydroxytetradecanoyl-CoA <=> 3-Oxotetradecanoyl-CoA. (S)-3-Hydroxytetradecanoyl-CoA + NAD+ <=> 3-Oxotetradecanoyl-CoA + NADH (R04739, EC 1.1.1.35). Catalysed by 3-hydroxyacyl-CoA dehydrogenase: MTX78_02515.
3-Oxotetradecanoyl-CoA <=> Lauroyl-CoA + Acetyl-CoA. Lauroyl-CoA + Acetyl-CoA <=> CoA + 3-Oxotetradecanoyl-CoA (R03858, EC 2.3.1.16). Catalysed by acetyl-CoA acyltransferase: MTX78_02520.
(S)-3-Hydroxydodecanoyl-CoA <=> 3-Oxododecanoyl-CoA. (S)-3-Hydroxydodecanoyl-CoA + NAD+ <=> 3-Oxododecanoyl-CoA + NADH + H+ (R04741, EC 1.1.1.35). Catalysed by 3-hydroxyacyl-CoA dehydrogenase: MTX78_02515.
3-Oxododecanoyl-CoA <=> Decanoyl-CoA + Acetyl-CoA. Decanoyl-CoA + Acetyl-CoA <=> CoA + 3-Oxododecanoyl-CoA (R04742, EC 2.3.1.16). Catalysed by acetyl-CoA acyltransferase: MTX78_02520.
(S)-Hydroxydecanoyl-CoA <=> 3-Oxodecanoyl-CoA. (S)-Hydroxydecanoyl-CoA + NAD+ <=> 3-Oxodecanoyl-CoA + NADH + H+ (R04743, EC 1.1.1.35). Catalysed by 3-hydroxyacyl-CoA dehydrogenase: MTX78_02515.
3-Oxodecanoyl-CoA <=> Octanoyl-CoA + Acetyl-CoA. Octanoyl-CoA + Acetyl-CoA <=> CoA + 3-Oxodecanoyl-CoA (R03778, EC 2.3.1.16). Catalysed by acetyl-CoA acyltransferase: MTX78_02520.
(S)-3-Hydroxyoctanoyl-CoA <=> 3-Oxooctanoyl-CoA. (S)-3-Hydroxyoctanoyl-CoA + NAD+ <=> 3-Oxooctanoyl-CoA + NADH + H+ (R04745, EC 1.1.1.35). Catalysed by 3-hydroxyacyl-CoA dehydrogenase: MTX78_02515.
3-Oxooctanoyl-CoA <=> Hexanoyl-CoA + Acetyl-CoA. Hexanoyl-CoA + Acetyl-CoA <=> CoA + 3-Oxooctanoyl-CoA (R04747, EC 2.3.1.16). Catalysed by acetyl-CoA acyltransferase: MTX78_02520.
Hexanoyl-CoA => trans-Hex-2-enoyl-CoA. Hexanoyl-CoA + FAD <=> trans-Hex-2-enoyl-CoA + FADH2 (R04751, EC 1.3.8.1). Catalysed by butyryl-CoA dehydrogenase: MTX78_20030.
(S)-Hydroxyhexanoyl-CoA <=> 3-Oxohexanoyl-CoA. (S)-Hydroxyhexanoyl-CoA + NAD+ <=> 3-Oxohexanoyl-CoA + NADH + H+ (R04748, EC 1.1.1.35). Catalysed by 3-hydroxyacyl-CoA dehydrogenase: MTX78_02515.
3-Oxohexanoyl-CoA <=> Butanoyl-CoA + Acetyl-CoA. Acetyl-CoA + Butanoyl-CoA <=> CoA + 3-Oxohexanoyl-CoA (R01177, EC 2.3.1.16, 2.3.1.9). Catalysed by acetyl-CoA C-acetyltransferase: MTX78_09460; acetyl-CoA acyltransferase: MTX78_02520.
Butanoyl-CoA => Crotonoyl-CoA. Butanoyl-CoA + FAD <=> FADH2 + Crotonoyl-CoA (R01175, EC 1.3.8.1). Catalysed by butyryl-CoA dehydrogenase: MTX78_20030.
(S)-3-Hydroxybutanoyl-CoA <=> Acetoacetyl-CoA. (S)-3-Hydroxybutanoyl-CoA + NAD+ <=> Acetoacetyl-CoA + NADH + H+ (R01975, EC 1.1.1.35). Catalysed by 3-hydroxyacyl-CoA dehydrogenase: MTX78_02515.
Acetoacetyl-CoA <=> Acetyl-CoA. 2 Acetyl-CoA <=> CoA + Acetoacetyl-CoA (R00238, EC 2.3.1.16, 2.3.1.9). Catalysed by acetyl-CoA C-acetyltransferase: MTX78_09460; acetyl-CoA acyltransferase: MTX78_02520.
Hexadecanoic acid <=> Palmitoyl-CoA. ATP + Hexadecanoic acid + CoA <=> AMP + Palmitoyl-CoA + Diphosphate (R01280, EC 6.2.1.3). Catalysed by long-chain-fatty-acid---CoA ligase: MTX78_12075, MTX78_02500.
Glutaryl-CoA => Crotonoyl-CoA. Glutaryl-CoA + FAD <=> FADH2 + Crotonoyl-CoA + CO2 (R02487, EC 1.3.8.6). Catalysed by glutaryl-CoA dehydrogenase: MTX78_18680.
Aldehyde <=> Fatty acid. Aldehyde + NAD+ + H2O <=> Fatty acid + NADH + H+ (R00631, EC 1.2.1.3). Catalysed by aldehyde dehydrogenase (NAD+): MTX78_21175.

Name of this pathway: Fatty acid degradation - Hymenobacter tibetensis
KEGG pathway htb00071
Class: Metabolism > Lipid metabolism

Modules complete in this genome
beta-Oxidation, acyl-CoA synthesis (M00086)
